Pathway: Flagellar assembly - Pseudidiomarina andamanensis
KEGG pathway panm02040
Organism: Pseudidiomarina andamanensis (Prokaryotes > Bacteria > other Gammaproteobacteria > Pseudidiomarina)
Genes are placed on KEGG's reference pathway by orthology. The organism may not use every step.
Only part of this genome's gene assignments is listed here.
Class: Cellular Processes > Cell motility

## Genes
- flgA (D3795_08790): flagellar basal body P-ring formation protein FlgA [K02386]
- flgB (D3795_08795): flagellar basal-body rod protein FlgB [K02387]
- flgC (D3795_08800): flagellar basal-body rod protein FlgC [K02388]
- flgF (D3795_08815): flagellar basal-body rod protein FlgF [K02391]
- flgG (D3795_08820): flagellar basal-body rod protein FlgG [K02392]
- flgL (D3795_08845): flagellar hook-associated protein 3 FlgL [K02397]
- flgM (D3795_08785): negative regulator of flagellin synthesis FlgM [K02398]
- flhA (D3795_08990): flagellar biosynthesis protein FlhA [K02400]
- flhB (D3795_08985): flagellar biosynthesis protein FlhB [K02401]
- flhC (D3795_08970): flagellar transcriptional activator FlhC [K02402]
- fliE (D3795_08915): flagellar hook-basal body complex protein FliE [K02408]
- fliF (D3795_08910): flagellar M-ring protein FliF [K02409]
- fliG (D3795_08905): flagellar motor switch protein FliG [K02410]
- fliI (D3795_08895): flagellum-specific ATP synthase [K02412; EC 7.4.2.8]
- fliJ (D3795_08890): flagellar protein FliJ [K02413]
- fliL (D3795_08880): flagellar protein FliL [K02415]
- fliM (D3795_08875): flagellar motor switch protein FliM [K02416]
- fliN (D3795_08870): flagellar motor switch protein FliN [K02417]
- fliO (D3795_08865): flagellar protein FliO/FliZ [K02418]
- fliP (D3795_08860): flagellar biosynthesis protein FliP [K02419]
- fliQ (D3795_08855): flagellar biosynthesis protein FliQ [K02420]
- fliR (D3795_08850): flagellar biosynthesis protein FliR [K02421]
- fliS (D3795_08945): flagellar secretion chaperone FliS [K02422]
- D3795_08950: flagellar protein FliT [K02423]
- motA (D3795_08975): chemotaxis protein MotA [K02556]
- motB (D3795_08980): chemotaxis protein MotB [K02557]
- rpoD (D3795_06540): RNA polymerase primary sigma factor [K03086]
